Organism: Aminipila butyrica. Proteins placed by automatic annotation (unreviewed entries).

Member: phosphatidylglycerol--prolipoprotein diacylglyceryl transferase (EC 2.5.1.145). Genes: lgt (Ami103574_12785, A0A858BYA8)
  L-cysteinyl-[prolipoprotein] + a 1,2-diacyl-sn-glycero-3-phospho-(1'-sn-glycerol) = an S-1,2-diacyl-sn-glyceryl-L-cysteinyl-[prolipoprotein] + sn-glycerol 1-phosphate + H(+) [RHEA:56712]

Pathway: lipoprotein biosynthesis (diacylglyceryl transfer) (protein modification) in Aminipila butyrica.
